A KEGG organism pathway
Organism: Neurospora crassa (Eukaryotes > Fungi > Ascomycetes > Sordariomycetes)
Projected from a reference pathway through KEGG orthologs, so not all of it need apply to this organism.

Reaction sequence 1
(1) alpha-D-Glucose => alpha-D-Glucose 6-phosphate. ATP + alpha-D-Glucose <=> ADP + alpha-D-Glucose 6-phosphate (R01786, EC 2.7.1.1). Catalysed by hexokinase: NCU00575, emp-1 (NCU02542), NCU04728.
(2) alpha-D-Glucose 6-phosphate <=> D-Fructose 6-phosphate (R13199, EC 5.3.1.9). Catalysed by glucose-6-phosphate isomerase: gpi-1 (NCU07281).
(3) D-Fructose 6-phosphate => D-Fructose 1,6-bisphosphate. ATP + D-Fructose 6-phosphate <=> ADP + D-Fructose 1,6-bisphosphate (R00756, EC 2.7.1.11). Catalysed by 6-phosphofructokinase 1: emp-3 (NCU00629).
(4) D-Fructose 1,6-bisphosphate <=> Glycerone phosphate + D-Glyceraldehyde 3-phosphate (R01068, EC 4.1.2.13). Catalysed by fructose-bisphosphate aldolase, class II: NCU04401, fba (NCU07807).
(5) Glycerone phosphate <=> D-Glyceraldehyde 3-phosphate. D-Glyceraldehyde 3-phosphate <=> Glycerone phosphate (R01015, EC 5.3.1.1). Catalysed by triosephosphate isomerase (TIM): NCU07550, NCU10106.
(6) D-Glyceraldehyde 3-phosphate <=> 3-Phospho-D-glyceroyl phosphate. D-Glyceraldehyde 3-phosphate + Orthophosphate + NAD+ <=> 3-Phospho-D-glyceroyl phosphate + NADH + H+ (R01061, EC 1.2.1.12). Catalysed by glyceraldehyde 3-phosphate dehydrogenase (phosphorylating): gpd-1 (NCU01528).
(7) 3-Phospho-D-glyceroyl phosphate <=> 3-Phospho-D-glycerate. ATP + 3-Phospho-D-glycerate <=> ADP + 3-Phospho-D-glyceroyl phosphate (R01512, EC 2.7.2.3). Catalysed by phosphoglycerate kinase: pgk (NCU07914).
(8) 3-Phospho-D-glycerate <=> 2-Phospho-D-glycerate. 2-Phospho-D-glycerate <=> 3-Phospho-D-glycerate (R01518, EC 5.4.2.12). Catalysed by 2,3-bisphosphoglycerate-independent phosphoglycerate mutase: emp-6 (NCU02252).
(9) 2-Phospho-D-glycerate <=> Phosphoenolpyruvate. 2-Phospho-D-glycerate <=> Phosphoenolpyruvate + H2O (R00658, EC 4.2.1.11). Catalysed by enolase 1/2/3: NCU01870, emp-7 (NCU10042).
(10) Phosphoenolpyruvate => Pyruvate. ATP + Pyruvate <=> ADP + Phosphoenolpyruvate (R00200, EC 2.7.1.40). Catalysed by pyruvate kinase: ace-8 (NCU06075).

Reaction sequence 2
(1) Oxaloacetate => Phosphoenolpyruvate. ATP + Oxaloacetate <=> ADP + Phosphoenolpyruvate + CO2 (R00341, EC 4.1.1.49). Catalysed by phosphoenolpyruvate carboxykinase (ATP): acu-6 (NCU09873).
(2) Phosphoenolpyruvate <=> 2-Phospho-D-glycerate. Reaction R00658 (NCU01870, emp-7), as in step 9 of reaction sequence 1.
(3) 2-Phospho-D-glycerate <=> 3-Phospho-D-glycerate. Reaction R01518 (emp-6), as in step 8 of reaction sequence 1.
(4) 3-Phospho-D-glycerate <=> 3-Phospho-D-glyceroyl phosphate. Reaction R01512 (pgk), as in step 7 of reaction sequence 1.
(5) 3-Phospho-D-glyceroyl phosphate <=> D-Glyceraldehyde 3-phosphate. Reaction R01061 (gpd-1), as in step 6 of reaction sequence 1.
(6) D-Glyceraldehyde 3-phosphate <=> Glycerone phosphate. Reaction R01015 (NCU07550, NCU10106), as in step 5 of reaction sequence 1.
(7) Glycerone phosphate + D-Glyceraldehyde 3-phosphate <=> D-Fructose 1,6-bisphosphate. Reaction R01068 (NCU04401, fba), as in step 4 of reaction sequence 1.
(8) D-Fructose 1,6-bisphosphate => D-Fructose 6-phosphate. D-Fructose 1,6-bisphosphate + H2O <=> D-Fructose 6-phosphate + Orthophosphate (R00762, EC 3.1.3.11). Catalysed by fructose-1,6-bisphosphatase I: fbp-1 (NCU04797).

Reaction sequence 3
(1) Pyruvate + Thiamin diphosphate => 2-(alpha-Hydroxyethyl)thiamine diphosphate. Pyruvate + Thiamin diphosphate <=> 2-(alpha-Hydroxyethyl)thiamine diphosphate + CO2 (R00014, EC 1.2.4.1, 4.1.1.1). Catalysed by pyruvate dehydrogenase E1 component subunit alpha: ace-2 (NCU06482); pyruvate dehydrogenase E1 component subunit beta: ace-3 (NCU03004); pyruvate decarboxylase: cfp (NCU02193), ilv-5 (NCU02397).
(2) 2-(alpha-Hydroxyethyl)thiamine diphosphate + Enzyme N6-(lipoyl)lysine <=> [Dihydrolipoyllysine-residue acetyltransferase] S-acetyldihydrolipoyllysine + Thiamin diphosphate (R03270, EC 1.2.4.1). Catalysed by pyruvate dehydrogenase E1 component subunit alpha: ace-2; pyruvate dehydrogenase E1 component subunit beta: ace-3.
(3) [Dihydrolipoyllysine-residue acetyltransferase] S-acetyldihydrolipoyllysine <=> Acetyl-CoA + Enzyme N6-(dihydrolipoyl)lysine. Acetyl-CoA + Enzyme N6-(dihydrolipoyl)lysine <=> CoA + [Dihydrolipoyllysine-residue acetyltransferase] S-acetyldihydrolipoyllysine (R02569, EC 2.3.1.12). Catalysed by pyruvate dehydrogenase E2 component (dihydrolipoyllysine-residue acetyltransferase): ace-4 (NCU07659).
Alternative to steps 1-3: Pyruvate => Acetyl-CoA. Pyruvate + CoA + NAD+ <=> Acetyl-CoA + CO2 + NADH + H+ (R00209, EC 1.2.1.104). Catalysed by pyruvate dehydrogenase E1 component subunit alpha: ace-2; pyruvate dehydrogenase E1 component subunit beta: ace-3; dihydrolipoyl dehydrogenase: NCU02407; pyruvate dehydrogenase E2 component (dihydrolipoyllysine-residue acetyltransferase): ace-4.
(4) Enzyme N6-(dihydrolipoyl)lysine <=> Enzyme N6-(lipoyl)lysine. Enzyme N6-(dihydrolipoyl)lysine + NAD+ <=> Enzyme N6-(lipoyl)lysine + NADH + H+ (R07618, EC 1.8.1.4). Catalysed by dihydrolipoyl dehydrogenase: NCU02407.

Further reactions
alpha-D-Glucose <=> beta-D-Glucose (R01602, EC 5.1.3.3). Catalysed by aldose 1-epimerase: NCU08398, NCU08516, NCU09705.
beta-D-Glucose => beta-D-Glucose 6-phosphate. ATP + beta-D-Glucose <=> ADP + beta-D-Glucose 6-phosphate (R01600, EC 2.7.1.1). Catalysed by hexokinase: NCU00575, emp-1, NCU04728.
alpha-D-Glucose 6-phosphate <=> beta-D-Glucose 6-phosphate (R02739, EC 5.1.3.15, 5.3.1.9). Catalysed by glucose-6-phosphate 1-epimerase: NCU02786; glucose-6-phosphate isomerase: gpi-1.
alpha-D-Glucose 6-phosphate <=> beta-D-Fructose 6-phosphate (R02740, EC 5.3.1.9). Catalysed by glucose-6-phosphate isomerase: gpi-1.
Acetate => Acetyl-CoA. ATP + Acetate + CoA <=> AMP + Diphosphate + Acetyl-CoA (R00235, EC 6.2.1.1). Catalysed by acetyl-CoA synthetase: acu-5 (NCU06836).
2-(alpha-Hydroxyethyl)thiamine diphosphate => Acetaldehyde. Acetaldehyde + Thiamin diphosphate <=> 2-(alpha-Hydroxyethyl)thiamine diphosphate (R00755, EC 4.1.1.1). Catalysed by pyruvate decarboxylase: cfp, ilv-5.
Acetaldehyde <=> Acetate. Acetaldehyde + NAD+ + H2O <=> Acetate + NADH + H+ (R00710, EC 1.2.1.3). Catalysed by aldehyde dehydrogenase (NAD+): NCU00378, NCU03415, NCU07053.
(S)-Lactate <=> Pyruvate. (S)-Lactate + NAD+ <=> Pyruvate + NADH + H+ (R00703, EC 1.1.1.27). Catalysed by L-lactate dehydrogenase: tca-17 (NCU00720).
Ethanol <=> Acetaldehyde. Ethanol + NADP+ <=> Acetaldehyde + NADPH + H+ (R00746, EC 1.1.1.2). Catalysed by alcohol dehydrogenase (NADP+): NCU00260, NCU04823, NCU08402.
Ethanol <=> Acetaldehyde. Ethanol + NAD+ <=> Acetaldehyde + NADH + H+ (R00754, EC 1.1.1.1). Catalysed by S-(hydroxymethyl)glutathione dehydrogenase / alcohol dehydrogenase: NCU06652; alcohol dehydrogenase, propanol-preferring: adh-1 (NCU01754), NCU02476.
D-Glucose 1-phosphate <=> alpha-D-Glucose 6-phosphate (R00959, EC 5.4.2.2). Catalysed by phosphoglucomutase: NCU10058.

Compounds on the reference map, across all species
Pyruvate; Acetyl-CoA; D-Glucose; Acetate; Oxaloacetate; Thiamin diphosphate; Phosphoenolpyruvate; Acetaldehyde; D-Fructose 6-phosphate; D-Glucose 1-phosphate; Glycerone phosphate; D-Glyceraldehyde 3-phosphate; (S)-Lactate; 3-Phospho-D-glycerate; beta-D-Glucose; 3-Phospho-D-glyceroyl phosphate; alpha-D-Glucose; D-Fructose 1,6-bisphosphate; Ethanol; 2-Phospho-D-glycerate; alpha-D-Glucose 6-phosphate; 2,3-Bisphospho-D-glycerate; beta-D-Glucose 6-phosphate; Salicin; 2-(alpha-Hydroxyethyl)thiamine diphosphate; Arbutin; Arbutin 6-phosphate; Salicin 6-phosphate; Enzyme N6-(lipoyl)lysine; Enzyme N6-(dihydrolipoyl)lysine; [Dihydrolipoyllysine-residue acetyltransferase] S-acetyldihydrolipoyllysine

The pathway described above: Glycolysis / Gluconeogenesis - Neurospora crassa
KEGG pathway ncr00010
Class: Metabolism > Carbohydrate metabolism

Glycolysis is the process of converting glucose into pyruvate and generating small amounts of ATP (energy) and NADH (reducing power). It is a central pathway that produces important precursor metabolites: six-carbon compounds of glucose-6P and fructose-6P and three-carbon compounds of glycerone-P, glyceraldehyde-3P, glycerate-3P, phosphoenolpyruvate, and pyruvate. Acetyl-CoA, another important precursor metabolite, is produced by oxidative decarboxylation of pyruvate. When the enzyme genes of this pathway are examined in completely sequenced genomes, the reaction steps of three-carbon compounds from glycerone-P to pyruvate form a conserved core module, which is found in almost all organisms and which sometimes contains operon structures in bacterial genomes. Gluconeogenesis is a synthesis pathway of glucose from noncarbohydrate precursors. It is essentially a reversal of glycolysis with minor variations of alternative paths.

Modules complete in this genome
Glycolysis, core module involving three-carbon compounds (M00002)
Gluconeogenesis, oxaloacetate => fructose-6P (M00003)
Glycolysis (Embden-Meyerhof pathway), glucose => pyruvate (M00001)
Pyruvate oxidation, pyruvate => acetyl-CoA (M00307)

Related pathways
Citrate cycle (TCA cycle); Pentose phosphate pathway; Starch and sucrose metabolism; Pyruvate metabolism; Propanoate metabolism
